Vesicle trafficking > post-Golgi trafficking > vesicle tethering > RAB-GTPase activities
Phyllostachys edulis, MapMan bin assignment (PLAZA 5.0)

Identifier: 22.3.4.1
Parent bin: Vesicle trafficking > post-Golgi trafficking > vesicle tethering
Child terms with annotated genes: Vesicle trafficking > post-Golgi trafficking > vesicle tethering > RAB-GTPase activities > A-class RAB GTPase (33); Vesicle trafficking > post-Golgi trafficking > vesicle tethering > RAB-GTPase activities > B-class RAB GTPase (5); Vesicle trafficking > post-Golgi trafficking > vesicle tethering > RAB-GTPase activities > C-class RAB GTPase (5); Vesicle trafficking > post-Golgi trafficking > vesicle tethering > RAB-GTPase activities > D-class RAB GTPase (9); Vesicle trafficking > post-Golgi trafficking > vesicle tethering > RAB-GTPase activities > E-class RAB GTPase (10); Vesicle trafficking > post-Golgi trafficking > vesicle tethering > RAB-GTPase activities > F-class RAB GTPase (7); Vesicle trafficking > post-Golgi trafficking > vesicle tethering > RAB-GTPase activities > G-class RAB GTPase (10); Vesicle trafficking > post-Golgi trafficking > vesicle tethering > RAB-GTPase activities > H-class RAB GTPase (5)

Vesicle trafficking > post-Golgi trafficking > vesicle tethering > RAB-GTPase activities > A-class RAB GTPase (33):
- PH02Gene01360
- PH02Gene02444
- PH02Gene04252
- PH02Gene05452
- PH02Gene06056
- PH02Gene07108
- PH02Gene07430
- PH02Gene07992
- PH02Gene08346
- PH02Gene08849
- PH02Gene13755
- PH02Gene13988
- PH02Gene15085
- PH02Gene15274
- PH02Gene15973
- PH02Gene17159
- PH02Gene18160
- PH02Gene19774
- PH02Gene20654
- PH02Gene24242
- PH02Gene25750
- PH02Gene25944
- PH02Gene26552
- PH02Gene30373
- PH02Gene32090
- PH02Gene34755
- PH02Gene41131
- PH02Gene41247
- PH02Gene42144
- PH02Gene44425
- PH02Gene45099
- PH02Gene47746
- PH02Gene49849

Vesicle trafficking > post-Golgi trafficking > vesicle tethering > RAB-GTPase activities > B-class RAB GTPase (5):
PH02Gene29230, PH02Gene04008, PH02Gene16335, PH02Gene25974, PH02Gene50060

Vesicle trafficking > post-Golgi trafficking > vesicle tethering > RAB-GTPase activities > C-class RAB GTPase (5):
PH02Gene03622, PH02Gene18281, PH02Gene36513, PH02Gene39890, PH02Gene46322

Vesicle trafficking > post-Golgi trafficking > vesicle tethering > RAB-GTPase activities > D-class RAB GTPase (9):
PH02Gene01994, PH02Gene05175, PH02Gene14815, PH02Gene22153, PH02Gene25749, PH02Gene27453, PH02Gene28927, PH02Gene47056, PH02Gene47984

Vesicle trafficking > post-Golgi trafficking > vesicle tethering > RAB-GTPase activities > E-class RAB GTPase (10):
PH02Gene21942, PH02Gene36189, PH02Gene04967, PH02Gene33042, PH02Gene17155, PH02Gene36284, PH02Gene03142, PH02Gene06085, PH02Gene32594, PH02Gene29940

Vesicle trafficking > post-Golgi trafficking > vesicle tethering > RAB-GTPase activities > F-class RAB GTPase (7):
PH02Gene45509, PH02Gene34002, PH02Gene10998, PH02Gene20866, PH02Gene27175, PH02Gene08997, PH02Gene19392

Vesicle trafficking > post-Golgi trafficking > vesicle tethering > RAB-GTPase activities > G-class RAB GTPase (10):
PH02Gene05049, PH02Gene07991, PH02Gene10865, PH02Gene12895, PH02Gene13753, PH02Gene14735, PH02Gene15077, PH02Gene21467, PH02Gene22137, PH02Gene33365

Vesicle trafficking > post-Golgi trafficking > vesicle tethering > RAB-GTPase activities > H-class RAB GTPase (5):
PH02Gene13119 PH02Gene15263 PH02Gene18221 PH02Gene40724 PH02Gene44273
